One subsystem of Path2Models BMID000000141488, a genome-scale metabolic model of Brucella ovis (strain ATCC 25840 / 63/290 / NCTC 10512): 7 reactions and 4 genes.
The model assigns no subsystems; reactions are grouped by the KEGG pathway of their KEGG reaction, so a group may be only a fragment of its pathway. Arrows are two-way because the pipeline did not curate directions.

1. 2-phenylacetamide amidohydrolase, EC 3.5.1.4
   H(+) + H2O + 2-phenylacetamide ⇌ H(+) + NH4(+) + phenylacetate  (intracellular)
   Genes: BOV_RS10805 [BOV_A0091]
   KEGG R02540

2. R05551, EC 3.5.1.4, 3.5.1.49
   H2O + acrylamide ⇌ acrylate + NH4(+)  (intracellular)
   Genes: BOV_RS10805 [BOV_A0091] or MetaCyc_GH2V_2186_MONOMER
   KEGG R05551

3. Acrylonitrile aminohydrolase, EC 3.5.5.1, 3.5.5.5, 3.5.5.7
   H(+) + 2 H2O + acrylonitrile ⇌ H(+) + acrylate + NH4(+)  (intracellular)
   KEGG R05358

4. 4-Maleylacetoacetate cis-trans-isomerase, EC 5.2.1.2
   4-maleylacetoacetate ⇌ 4-fumarylacetoacetate(2-)  (intracellular)
   KEGG R03181

5. 4-fumarylacetoacetate fumarylhydrolase, EC 3.7.1.2
   H2O + 4-fumarylacetoacetate(2-) ⇌ H(+) + acetoacetate + fumarate(2-)  (intracellular)
   Genes: MetaCyc_GH2V_61_MONOMER or MetaCyc_GH2V_236_MONOMER
   KEGG R01364

6. Homogentisate:oxygen 1,2-oxidoreductase (decyclizing), EC 1.13.11.5
   H(+) + 4-maleylacetoacetate ⇌ homogentisate + dioxygen  (intracellular)
   KEGG R02519

7. acrylamide hydro-lyase, EC 4.2.1.66, 4.2.1.84
   H2O + acrylonitrile ⇌ acrylamide  (intracellular)
   KEGG R05379

Subsystem: Styrene degradation